AGORA2 Bacillus flexus 27Col1 1E: Purine catabolism
Organism: Bacillus flexus 27Col1 1E
13 reactions and 16 genes.

1. 5aizc decarboxylase (5AIZCDC), EC 4.1.1.21
   5-amino-1-(5-phospho-D-ribosyl)imidazole-4-carboxylate + proton → 5-amino-1-(5-phospho-D-ribosyl)imidazole + Carbon dioxide  (cytosol)
   Genes: (g.209156.CDS.5257 and g.209156.CDS.5693) or g.209156.CDS.5257 or g.209156.CDS.5693

2. adenosine hydrolase (ADNUC), EC 3.2.2.8
   Adenosine + Water → Adenine + D-ribose  (cytosol)
   Genes: g.209156.CDS.5120 or g.209156.CDS.565

3. Purine-Nucleoside Phosphorylase (Deoxyadenosine) (PUNP2), EC 2.4.2.1
   2-deoxyadenosine + hydrogenphosphate ⇌ 2-Deoxy-D-ribose 1-phosphate + Adenine  (cytosol)
   Genes: g.209156.CDS.3952 or g.209156.CDS.3994 or g.209156.CDS.1151 or g.209156.CDS.1708

4. Purine-Nucleoside Phosphorylase (Deoxyguanosine) (PUNP4), EC 2.4.2.1, 2.4.2.4
   Deoxyguanosine + hydrogenphosphate ⇌ 2-Deoxy-D-ribose 1-phosphate + Guanine  (cytosol)
   Genes: g.209156.CDS.1708 or g.209156.CDS.1151 or g.209156.CDS.3994 or g.209156.CDS.3952

5. Purine-Nucleoside Phosphorylase (Deoxyinosine) (PUNP6), EC 2.4.2.1, 2.4.2.4
   Deoxyinosine + hydrogenphosphate ⇌ 2-Deoxy-D-ribose 1-phosphate + Hypoxanthine  (cytosol)
   Genes: g.209156.CDS.1708 or g.209156.CDS.1151 or g.209156.CDS.3994 or g.209156.CDS.3952

6. Purine-Nucleoside Phosphorylase (Inosine) (PUNP5), EC 2.4.2.1, 2.4.2.15
   Inosine + hydrogenphosphate ⇌ Hypoxanthine + alpha-D-Ribose 1-phosphate  (cytosol)
   Genes: g.209156.CDS.1151 or g.209156.CDS.1708 or g.209156.CDS.3952 or g.209156.CDS.3994

7. Purine-Nucleoside Phosphorylase (Guanosine) (PUNP3), EC 2.4.2.1, 2.4.2.15
   Guanosine + hydrogenphosphate ⇌ Guanine + alpha-D-Ribose 1-phosphate  (cytosol)
   Genes: g.209156.CDS.3994 or g.209156.CDS.3952 or g.209156.CDS.1708 or g.209156.CDS.1151

8. Guanine Deaminase (GUAD), EC 3.5.4.3
   Guanine + Water + proton → Ammonium + Xanthine  (cytosol)
   Genes: g.209156.CDS.745

9. xanthine phosphoribosyltransferase (XPPT), EC 2.4.2.22, 2.4.2.8
   5-Phospho-alpha-D-ribose 1-diphosphate + Xanthine → Diphosphate + Xanthosine 5-phosphate  (cytosol)
   Genes: g.209156.CDS.5067 or g.209156.CDS.490

10. Xanthine:NAD+ Oxidoreductase (r0502), EC 1.17.1.4
   Water + Nicotinamide adenine dinucleotide + Xanthine → proton + Nicotinamide adenine dinucleotide - reduced + Urate  (cytosol)
   Genes: g.209156.CDS.3156 and g.209156.CDS.3619 and g.209156.CDS.3132

11. allantoinase (ALLTN), EC 3.5.2.5
   Allantoin + Water → allantoate + proton  (cytosol)
   Genes: g.209156.CDS.4079

12. allantoate amidinohydrolase decarboxylating (ALLTAMH2), EC 3.5.3.9
   allantoate + Water + 2 proton → Carbon dioxide + Ammonium + Ureidoglycine  (cytosol)
   Genes: g.209156.CDS.3836

13. Ureidoglycine aminohydrolase (URDGLYAH), EC 3.5.3.26
   Water + Ureidoglycine ⇌ Ammonium + (-)-Ureidoglycolate  (cytosol)
   Genes: g.209156.CDS.3836